S-adenosyl-L-methionine biosynthesis in Caproicibacterium amylolyticum

Class: Amino-acid biosynthesis. Proteins placed by automatic annotation (unreviewed entries).

Sub-pathway: S-adenosyl-L-methionine from L-methionine
Step 1 of 1: methionine adenosyltransferase (EC 2.5.1.6). Genes: metK (H6X83_08055, A0A7G9WE08)
  L-methionine + ATP + H2O = S-adenosyl-L-methionine + phosphate + diphosphate [RHEA:21080]
